EMBL GEMs Bacillus niameyensis SIT3: Vitamins and Cofactor Biosynthesis
Organism: Bacillus niameyensis SIT3
5 reactions and 2 genes.
The model file names no subsystems; reactions are grouped by the subsystem or pathway that their identifiers have in BiGG, VMH, KEGG or MetaCyc, so a group may be only a fragment of its pathway.

reaction | equation | compartment | EC | gene rule | PMID
HMPK2: Hydroxymethylpyrimidine kinase (CTP) | 4-Amino-5-hydroxymethyl-2-methylpyrimidine + CTP => 4-Amino-2-methyl-5-phosphomethylpyrimidine + CDP + H+ | cytosol | - | WP_062106232.1 | -
HMPK3: Hydroxymethylpyrimidine kinase (UTP) | 4-Amino-5-hydroxymethyl-2-methylpyrimidine + UTP => 4-Amino-2-methyl-5-phosphomethylpyrimidine + H+ + UDP | cytosol | - | WP_062106232.1 | -
HMPK4: Hydroxymethylpyrimidine kinase (GTP) | 4-Amino-5-hydroxymethyl-2-methylpyrimidine + GTP => 4-Amino-2-methyl-5-phosphomethylpyrimidine + GDP + H+ | cytosol | - | WP_062106232.1 | -
MTHFR: 5,10-methylenetetrahydrofolate reductase (FADH2) | FADH2 + H+ + 5,10-Methylenetetrahydrofolate => 5-Methyltetrahydrofolate + FAD | cytosol | 1.7.99.5 | - | -
PPNCL: Phosphopantothenate-cysteine ligase | D-4'-Phosphopantothenate + CTP + L-Cysteine => N-((R)-4-Phosphopantothenoyl)-L-cysteine + CDP + H+ + Phosphate | cytosol | 6.3.2.5 | WP_062105124.1 | -

Genes: WP_062106232.1, WP_062105124.1